# Vesicle trafficking > post-Golgi trafficking > clathrin coated vesicle (CCV) machinery > AP-2 cargo adaptor complex

Organism: Acer truncatum
Source: MapMan bin assignment (PLAZA 5.0)

Vesicle trafficking > post-Golgi trafficking > clathrin coated vesicle (CCV) machinery > AP-2 cargo adaptor complex > large subunit alpha (AP2A) (1):
Atru.chr3.3402

Vesicle trafficking > post-Golgi trafficking > clathrin coated vesicle (CCV) machinery > AP-2 cargo adaptor complex > large subunit beta (AP1/2B) (1):
Atru.chr9.2154

Vesicle trafficking > post-Golgi trafficking > clathrin coated vesicle (CCV) machinery > AP-2 cargo adaptor complex > medium subunit mu (AP2M) (1):
- Atru.chr6.1736

Identifier: 22.3.1.3
Parent bin: Vesicle trafficking > post-Golgi trafficking > clathrin coated vesicle (CCV) machinery
Child terms with annotated genes: Vesicle trafficking > post-Golgi trafficking > clathrin coated vesicle (CCV) machinery > AP-2 cargo adaptor complex > large subunit alpha (AP2A) (1); Vesicle trafficking > post-Golgi trafficking > clathrin coated vesicle (CCV) machinery > AP-2 cargo adaptor complex > large subunit beta (AP1/2B) (1); Vesicle trafficking > post-Golgi trafficking > clathrin coated vesicle (CCV) machinery > AP-2 cargo adaptor complex > medium subunit mu (AP2M) (1)
